One subsystem of EMBL GEMs Bacillus shacheensis HNA 14, a genome-scale metabolic model of Bacillus shacheensis HNA 14: 5 reactions and 3 genes.
The model file names no subsystems; reactions are grouped by the subsystem or pathway that their identifiers have in BiGG, VMH, KEGG or MetaCyc, so a group may be only a fragment of its pathway.

- Methanesulfonate + O2 + Flavin mononucleotide reduced -> Formaldehyde + FMN + H+ + H2O + Sulfite in the cytosol. FmnRD dependent monooxygenase  methanesulfonate, encoded by WP_059103118.1.
- 4 H+ + 3 NADPH + Sulfite -> 3 H2O + Hydrogen sulfide + 3 NADP+ in the cytosol. Sulfite reductase  NADPH2 (EC 1.8.1.2), encoded by WP_059105908.1 or WP_059105909.1.
- O2 + Butanesulfonate + Flavin mononucleotide reduced -> Butanal + FMN + H+ + H2O + Sulfite in the cytosol. FMN dependent monooxygenase  butanesulfonate, encoded by WP_059103118.1.
- O2 + Flavin mononucleotide reduced + Hexanesulfonate -> FMN + H+ + H2O + Sulfite + Hexanal in the cytosol. FMN dependent monooxygenase  hexanesulfonate, encoded by WP_059103118.1.
- O2 + Taurine + Flavin mononucleotide reduced -> FMN + H+ + H2O + Sulfite + Aminoacetaldehyde in the cytosol. FMN dependent monooxygenase  taurine, encoded by WP_059103118.1.

Subsystem: Phosphate and sulfur